D-ribose degradation in Polytolypa hystricis UAMH7299

Class: Carbohydrate metabolism. Proteins placed by automatic annotation (unreviewed entries).

Sub-pathway: D-ribose 5-phosphate from beta-D-ribopyranose
Step 2 of 2: ribokinase (EC 2.7.1.15). Genes: AJ80_08059 (A0A2B7XD29)
  D-ribose + ATP = D-ribose 5-phosphate + ADP + H(+) [RHEA:13697]
